Pathway: Ubiquinone and other terpenoid-quinone biosynthesis - Pseudomonas stagnisoli
KEGG pathway pstp00130
Organism: Pseudomonas stagnisoli (Prokaryotes > Bacteria > other Gammaproteobacteria > Pseudomonas)
Genes are placed on KEGG's reference pathway by orthology. The organism may not use every step.
Only part of this genome's gene assignments is listed here.
Class: Metabolism > Metabolism of cofactors and vitamins

Ubiquinone (UQ), also called coenzyme Q, and plastoquinone (PQ) are electron carriers in oxidative phosphorylation and photosynthesis, respectively. The quinoid nucleus of ubiquinone is derived from the shikimate pathway; 4-hydroxybenzoate is directly formed from chorismate in bacteria, while it can be formed from either chorismate or tyrosine in yeast. The following biosynthesis of terpenoid moiety involves reactions of prenylation, decarboxylation, and three hydroxylations alternating with three methylations. The order of these reactions are somewhat different between bacteria and yeast. Phylloquinone (vitamin K1), menaquinone (vitamin K2), and tocopherol (vitamin E) are fat-soluble vitamins. Phylloquinone is a compound present in all photosynthetic plants serving as a cofactor for photosystem I-mediated electron transport. Menaquinone is an obligatory component of the electron-transfer pathway in bacteria.

## Reactions
* 4-Hydroxy-3-polyprenylbenzoate => 2-Polyprenylphenol. 2-Polyprenylphenol + CO2 <=> 4-Hydroxy-3-polyprenylbenzoate (R04985, EC 4.1.1.98). Catalysed by flavin prenyltransferase: ubiX (ACOAPY_18480).
* 2-Polyprenyl-6-hydroxyphenol => 2-Polyprenyl-6-methoxyphenol. 2-Polyprenyl-6-hydroxyphenol + S-Adenosyl-L-methionine <=> 2-Polyprenyl-6-methoxyphenol + S-Adenosyl-L-homocysteine (R08769, EC 2.1.1.222). Catalysed by 2-polyprenyl-6-hydroxyphenyl methylase / 3-demethylubiquinone-9 3-methyltransferase: ubiG (ACOAPY_07830).
* 3-Demethylubiquinol => Ubiquinol. S-Adenosyl-L-methionine + 3-Demethylubiquinol <=> S-Adenosyl-L-homocysteine + Ubiquinol (R12657, EC 2.1.1.64). Catalysed by 2-polyprenyl-6-hydroxyphenyl methylase / 3-demethylubiquinone-9 3-methyltransferase: ubiG.
* Phylloquinone => Phylloquinol. Phylloquinone + NADH + H+ <=> Phylloquinol + NAD+ (R03816, EC 1.6.5.2). Catalysed by NAD(P)H dehydrogenase (quinone): wrbA (ACOAPY_06790).
* Menaquinone => Menaquinol. Menaquinone + H+ + NADH <=> Menaquinol + NAD+ (R02964, EC 1.6.5.2). Catalysed by NAD(P)H dehydrogenase (quinone): wrbA.
* 4-Hydroxybenzoyl-CoA => 4-Hydroxybenzoate. 4-Hydroxybenzoyl-CoA + H2O <=> 4-Hydroxybenzoate + CoA (R01301, EC 3.1.2.23). Catalysed by 4-hydroxybenzoyl-CoA thioesterase: ybgC (ACOAPY_06910).
